D-alanine biosynthesis in Helicobacter ailurogastricus

Class: Amino-acid biosynthesis. Proteins placed by automatic annotation (unreviewed entries).

Sub-pathway: D-alanine from L-alanine
Step 1 of 1: alanine racemase (EC 5.1.1.1). Genes: HAL011_14490 (A0A0K2XAP0)
  L-alanine = D-alanine [RHEA:20249]
